Organism: Neoasaia chiangmaiensis. Proteins placed by automatic annotation (unreviewed entries).

Sub-pathway: fumarate from succinate (eukaryal route)
Step 1 of 1: succinate dehydrogenase (EC 1.3.5.1). Genes: A0U93_11135 (A0A1U9KRB0), A0U93_11140 (A0A1U9KRN2)
  a quinone + succinate = fumarate + a quinol [RHEA:40523]

Sub-pathway: (S)-malate from fumarate
Step 1 of 1: fumarate hydratase (EC 4.2.1.2). Genes: fumC (A0U93_11125, A0A1U9KRN9)
  (S)-malate = fumarate + H2O [RHEA:12460]

Sub-pathway: oxaloacetate from (S)-malate (quinone route)
Step 1 of 1: malate dehydrogenase (quinone) (EC 1.1.5.4). Genes: mqo (A0U93_01195, A0A1U9KLX7)
  (S)-malate + a quinone = a quinol + oxaloacetate [RHEA:46012]

Sub-pathway: isocitrate from oxaloacetate
Step 1 of 2: citrate synthase (unknown stereospecificity) (EC 2.3.3.16); citrate (Si)-synthase (EC 2.3.3.1). Genes: gltA (A0U93_04080, A0A1U9KN98)
  oxaloacetate + acetyl-CoA + H2O = citrate + CoA + H(+) [RHEA:16845]
Step 2 of 2: aconitate hydratase (EC 4.2.1.3); 2-methylisocitrate dehydratase (EC 4.2.1.99). Genes: A0U93_14715 (A0A1U9KUY9)
  citrate = D-threo-isocitrate [RHEA:10336]
  (2S,3R)-3-hydroxybutane-1,2,3-tricarboxylate = 2-methyl-cis-aconitate + H2O [RHEA:17941]

Not placed at a step:
Other members. Genes: A0U93_11145 (A0A1U9KRH4)

Pathway: tricarboxylic acid cycle (carbohydrate metabolism) in Neoasaia chiangmaiensis.
